Aminobenzoate degradation - Pantoea stewartii subsp. stewartii
KEGG pathway pstw00627
Organism: Pantoea stewartii subsp. stewartii (Prokaryotes > Bacteria > Enterobacteria > Pantoea)
Derived from the reference map by orthology, which does not show that the pathway is active here.
Class: Metabolism > Xenobiotics biodegradation and metabolism

Reactions
Benzoyl phosphate => Benzoate. Benzoyl phosphate + H2O <=> Benzoate + Orthophosphate (R01421, EC 3.6.1.7). Catalysed by acylphosphatase: DSJ_09800.
Phenol => 4-Hydroxybenzoate. 4-Hydroxybenzoate <=> Phenol + CO2 (R01238, EC 4.1.1.61). Catalysed by flavin prenyltransferase: DSJ_17205.
